Pathway: Arachidonic acid metabolism - Anopheles coustani
KEGG pathway acos00590
Organism: Anopheles coustani (Eukaryotes > Animals > Insects > Diptera)
Projected from a reference pathway through KEGG orthologs, so not all of it need apply to this organism.
Only part of this genome's gene assignments is listed here.
Class: Metabolism > Lipid metabolism

[Reactions]
- Phosphatidylcholine <=> Arachidonate. Phosphatidylcholine + H2O <=> 1-Acyl-sn-glycero-3-phosphocholine + Arachidonate (R01317, EC 3.1.1.4). Catalysed by calcium-independent phospholipase A2: iPLA2-VIA (131265966).
- Prostaglandin H2 <=> Prostaglandin E2 (R02265, EC 5.3.99.3). Catalysed by microsomal prostaglandin-E synthase 2: Su(P) (131263024); cytosolic prostaglandin-E synthase: p23 (131272281).
- Prostaglandin H2 <=> Prostaglandin D2 (R02266, EC 5.3.99.2). Catalysed by prostaglandin-H2 D-isomerase / glutathione transferase: GstS1 (131264581).
- 15(S)-HPETE => (15S)-15-Hydroxy-5,8,11-cis-13-trans-eicosatetraenoate. 2 Glutathione + 15(S)-HPETE <=> Glutathione disulfide + (15S)-15-Hydroxy-5,8,11-cis-13-trans-eicosatetraenoate + H2O (R07035, EC 1.11.1.12). Catalysed by phospholipid-hydroperoxide glutathione peroxidase: 131259216.
- Leukotriene A4 => Leukotriene B4. Leukotriene A4 + H2O <=> Leukotriene B4 (R03057, EC 3.3.2.6). Catalysed by leukotriene-A4 hydrolase: 131263569.
- Leukotriene C4 => Leukotriene D4. Leukotriene C4 + H2O <=> Leukotriene D4 + L-Glutamate (R09875, EC 3.4.19.14). Catalysed by gamma-glutamyltranspeptidase / glutathione hydrolase / leukotriene-C4 hydrolase: 131266013.
- 5(S)-HPETE => 5(S)-HETE. 2 Glutathione + 5(S)-HPETE <=> Glutathione disulfide + 5(S)-HETE + H2O (R07034, EC 1.11.1.12). Catalysed by phospholipid-hydroperoxide glutathione peroxidase: 131259216.
- 12(S)-HPETE => 12(S)-HETE. 2 Glutathione + 12(S)-HPETE <=> Glutathione disulfide + 12(S)-HETE + H2O (R13043, EC 1.11.1.12). Catalysed by phospholipid-hydroperoxide glutathione peroxidase: 131259216.
